Cysteine biosynthesis in Aequorivita sublithincola DSM 14238

Genome GCF_000265385.1 (Bacteroidota); 5 of 8 orthologous groups present.

- CysN, Sulfate adenylyltransferase large subunit (COG2895; EC 2.7.7.4): AEQSU_RS14505 (WP_014783624.1, 418 aa)
  sulfate + ATP + H(+) = adenosine 5'-phosphosulfate + diphosphate
- CysC, Adenylylsulfate kinase (COG0529; EC 2.7.1.25): AEQSU_RS14525 (WP_014783628.1, 195 aa)
  adenosine 5'-phosphosulfate + ATP = 3'-phosphoadenylyl sulfate + ADP + H(+)
- CysH, Phosphoadenylyl sulfate (PAPS) reductase (COG0175; EC 1.8.4.8): AEQSU_RS14515 (WP_014783626.1, 301 aa)
  [thioredoxin]-disulfide + sulfite + adenosine 3',5'-bisphosphate + 2 H(+) = [thioredoxin]-dithiol + 3'-phosphoadenylyl sulfate
- CysE, Serine acetyltransferase (COG1045; EC 2.3.1.30): AEQSU_RS14375 (WP_014783599.1, 196 aa)
  L-serine + acetyl-CoA = O-acetyl-L-serine + CoA
- CysK, Cysteine synthase (COG0031; EC 2.5.1.47): AEQSU_RS09830 (WP_014782711.1, 452 aa), AEQSU_RS13900 (WP_014783513.1, 349 aa)
  O-acetyl-L-serine + hydrogen sulfide = L-cysteine + acetate
Not found in this genome: MET3 (COG2046), CysJ (COG0369), CysI (COG0155)
